L-lysine biosynthesis via DAP pathway in Kribbella pittospori

Class: Amino-acid biosynthesis. Proteins placed by automatic annotation (unreviewed entries).

Sub-pathway: (S)-tetrahydrodipicolinate from L-aspartate
Step 1 of 4: aspartate kinase (EC 2.7.2.4). Genes: E0H73_27045 (A0A4R0KJ51)
  L-aspartate + ATP = 4-phospho-L-aspartate + ADP [RHEA:23776]
Step 2 of 4: aspartate-semialdehyde dehydrogenase (EC 1.2.1.11). Genes: asd (E0H73_27050, A0A4R0KJY7), asd (E0H73_00955, A0A4R0KWS2)
  L-aspartate 4-semialdehyde + phosphate + NADP(+) = 4-phospho-L-aspartate + NADPH + H(+) [RHEA:24284]
Step 3 of 4: 4-hydroxy-tetrahydrodipicolinate synthase (EC 4.3.3.7). Genes: dapA (E0H73_04585, A0A4R0L0T4)
  L-aspartate 4-semialdehyde + pyruvate = (2S,4S)-4-hydroxy-2,3,4,5-tetrahydrodipicolinate + H2O + H(+) [RHEA:34171]
Step 4 of 4: 4-hydroxy-tetrahydrodipicolinate reductase (EC 1.17.1.8). Genes: dapB (E0H73_04515, A0A4R0L212)
  (S)-2,3,4,5-tetrahydrodipicolinate + NAD(+) + H2O = (2S,4S)-4-hydroxy-2,3,4,5-tetrahydrodipicolinate + NADH + H(+) [RHEA:35323]
  (S)-2,3,4,5-tetrahydrodipicolinate + NADP(+) + H2O = (2S,4S)-4-hydroxy-2,3,4,5-tetrahydrodipicolinate + NADPH + H(+) [RHEA:35331]

Sub-pathway: LL-2,6-diaminopimelate from (S)-tetrahydrodipicolinate (succinylase route)
Step 1 of 3: 2,3,4,5-tetrahydropyridine-2,6-dicarboxylate N-succinyltransferase (EC 2.3.1.117). Genes: dapD (E0H73_21390, A0A4R0KQK4)
  (S)-2,3,4,5-tetrahydrodipicolinate + succinyl-CoA + H2O = (S)-2-succinylamino-6-oxoheptanedioate + CoA [RHEA:17325]

Sub-pathway: DL-2,6-diaminopimelate from LL-2,6-diaminopimelate
Step 1 of 1: diaminopimelate epimerase (EC 5.1.1.7). Genes: dapF (E0H73_13740, A0A4R0KQY8)
  (2S,6S)-2,6-diaminopimelate = meso-2,6-diaminopimelate [RHEA:15393]

Sub-pathway: L-lysine from DL-2,6-diaminopimelate
Step 1 of 1: diaminopimelate decarboxylase (EC 4.1.1.20). Genes: lysA (E0H73_11770, A0A4R0KQL7), lysA (E0H73_16050, A0A4R0KV78)
  meso-2,6-diaminopimelate + H(+) = L-lysine + CO2 [RHEA:15101]
